# Protein biosynthesis > translation initiation > Pre-Initiation Complex (PIC) module > eIF3 mRNA-to-PIC binding complex > component eIF3j

Organism: Erigeron canadensis
Source: MapMan bin assignment (PLAZA 5.0)

Genes assigned to this bin (1):
- ECA238G3678

Identifier: 17.4.1.3.10
Parent bin: Protein biosynthesis > translation initiation > Pre-Initiation Complex (PIC) module > eIF3 mRNA-to-PIC binding complex
